AMP biosynthesis via salvage pathway in Psychromicrobium lacuslunae

Class: Purine metabolism. Proteins placed by automatic annotation (unreviewed entries).

Sub-pathway: AMP from ADP
Step 1 of 1: adenylate kinase (EC 2.7.4.3). Genes: adk (UM93_09580, A0A0D4BZE5)
  AMP + ATP = 2 ADP [RHEA:12973]

Sub-pathway: AMP from adenine
Step 1 of 1: adenine phosphoribosyltransferase (EC 2.4.2.7). Genes: apt (UM93_02180, A0A0D4BWG0)
  AMP + diphosphate = 5-phospho-alpha-D-ribose 1-diphosphate + adenine [RHEA:16609]
